# KEGG_3-PHOSPHOSHIKIMATE_1-CARBOXYVINYLTRANSFERASE

Organism: Populus trichocarpa
Source: PlantGSEA

3-phosphoshikimate 1-carboxyvinyltransferase

Genes (1):
- Potri.002G146400
